# Alanine, aspartate and glutamate metabolism - Bipolaris oryzae
KEGG pathway bor00250
Organism: Bipolaris oryzae (Eukaryotes > Fungi > Ascomycetes > Dothideomycetes)
Genes are placed on KEGG's reference pathway by orthology. The organism may not use every step.
Class: Metabolism > Amino acid metabolism

## GABA (gamma-Aminobutyrate) shunt (module M00027, complete in this genome)
(1) L-Glutamate => 4-Aminobutanoate. L-Glutamate <=> 4-Aminobutanoate + CO2 (R00261, EC 4.1.1.15). Catalysed by glutamate decarboxylase: COCMIDRAFT_105627, COCMIDRAFT_109402, COCMIDRAFT_81931.
(2) 4-Aminobutanoate <=> Succinate semialdehyde. 4-Aminobutanoate + 2-Oxoglutarate <=> Succinate semialdehyde + L-Glutamate (R01648, EC 2.6.1.19). Catalysed by 4-aminobutyrate aminotransferase: COCMIDRAFT_86789; 4-aminobutyrate aminotransferase / (S)-3-amino-2-methylpropionate transaminase: COCMIDRAFT_101536.
(3) Succinate semialdehyde => Succinate. Succinate semialdehyde + NAD+ + H2O <=> Succinate + NADH + H+ (R00713, EC 1.2.1.16). Catalysed by succinate-semialdehyde dehydrogenase / glutarate-semialdehyde dehydrogenase: COCMIDRAFT_91044. Alternatively: Succinate semialdehyde + NADP+ + H2O <=> Succinate + NADPH + H+ (R00714, EC 1.2.1.16, 1.2.1.79). Catalysed by succinate-semialdehyde dehydrogenase / glutarate-semialdehyde dehydrogenase: COCMIDRAFT_91044.

## Further reactions
* L-Glutamate <=> Ammonia + 2-Oxoglutarate. L-Glutamate + NAD+ + H2O <=> 2-Oxoglutarate + Ammonia + NADH + H+ (R00243, EC 1.4.1.2). Catalysed by glutamate dehydrogenase: COCMIDRAFT_3073.
* L-Glutamine + 2-Oxoglutarate => L-Glutamate. 2 L-Glutamate + NAD+ <=> L-Glutamine + 2-Oxoglutarate + NADH + H+ (R00093, EC 1.4.1.14). Catalysed by glutamate synthase (NADH): COCMIDRAFT_10233.
* L-Glutamate <=> Ammonia + 2-Oxoglutarate. L-Glutamate + NADP+ + H2O <=> 2-Oxoglutarate + Ammonia + NADPH + H+ (R00248, EC 1.4.1.4). Catalysed by glutamate dehydrogenase (NADP+): COCMIDRAFT_96916.
* L-Glutamate => L-Glutamine. ATP + L-Glutamate + Ammonia <=> ADP + Orthophosphate + L-Glutamine (R00253, EC 6.3.1.2). Catalysed by glutamine synthetase: COCMIDRAFT_22344, COCMIDRAFT_92493.
* L-Glutamine => Ammonia + L-Glutamate. L-Glutamine + H2O <=> L-Glutamate + Ammonia (R00256, EC 6.3.5.5). Catalysed by carbamoyl-phosphate synthase large subunit: COCMIDRAFT_21628; carbamoyl-phosphate synthase / aspartate carbamoyltransferase: COCMIDRAFT_728.
* L-Glutamine => Carbamoyl phosphate. 2 ATP + L-Glutamine + HCO3- + H2O <=> 2 ADP + Orthophosphate + L-Glutamate + Carbamoyl phosphate (R00575, EC 6.3.5.5). Catalysed by carbamoyl-phosphate synthase large subunit: COCMIDRAFT_21628; carbamoyl-phosphate synthase / aspartate carbamoyltransferase: COCMIDRAFT_728.
* 2-Oxoglutaramate => 2-Oxoglutarate. 2-Oxoglutaramate + H2O <=> 2-Oxoglutarate + Ammonia (R00269, EC 3.5.1.3). Catalysed by omega-amidase: COCMIDRAFT_94492.
* L-Glutamine => D-Glucosamine 6-phosphate. L-Glutamine + D-Fructose 6-phosphate <=> L-Glutamate + D-Glucosamine 6-phosphate (R00768, EC 2.6.1.16). Catalysed by glutamine---fructose-6-phosphate transaminase (isomerizing): COCMIDRAFT_9085.
* L-Glutamine => 5-Phosphoribosylamine. 5-Phosphoribosylamine + Diphosphate + L-Glutamate <=> L-Glutamine + 5-Phospho-alpha-D-ribose 1-diphosphate + H2O (R01072, EC 2.4.2.14). Catalysed by amidophosphoribosyltransferase: COCMIDRAFT_82004.
* (S)-1-Pyrroline-5-carboxylate <=> L-Glutamate. (S)-1-Pyrroline-5-carboxylate + NAD+ + 2 H2O <=> L-Glutamate + NADH + H+ (R00707, EC 1.2.1.88). Catalysed by 1-pyrroline-5-carboxylate dehydrogenase: COCMIDRAFT_5245.
* (S)-1-Pyrroline-5-carboxylate <=> L-Glutamate. (S)-1-Pyrroline-5-carboxylate + NADP+ + 2 H2O <=> L-Glutamate + NADPH + H+ (R00708, EC 1.2.1.88). Catalysed by 1-pyrroline-5-carboxylate dehydrogenase: COCMIDRAFT_5245.
* L-Alanine <=> Pyruvate. L-Alanine + 2-Oxoglutarate <=> Pyruvate + L-Glutamate (R00258, EC 2.6.1.2). Catalysed by alanine transaminase: COCMIDRAFT_100960.
* L-Alanine => Pyruvate. L-Alanine + Glyoxylate <=> Pyruvate + Glycine (R00369, EC 2.6.1.44). Catalysed by alanine-glyoxylate transaminase / serine-glyoxylate transaminase / serine-pyruvate transaminase: COCMIDRAFT_101897.
* 2-Oxosuccinamate => Oxaloacetate. 2-Oxosuccinamate + H2O <=> Oxaloacetate + Ammonia (R00348, EC 3.5.1.3). Catalysed by omega-amidase: COCMIDRAFT_94492.
* L-Aspartate <=> Oxaloacetate. L-Aspartate + 2-Oxoglutarate <=> Oxaloacetate + L-Glutamate (R00355, EC 2.6.1.1). Catalysed by aspartate aminotransferase, cytoplasmic: COCMIDRAFT_99368; aspartate aminotransferase, mitochondrial: COCMIDRAFT_865.
* L-Aspartate => Oxaloacetate. L-Aspartate + H2O + Oxygen <=> Oxaloacetate + Ammonia + Hydrogen peroxide (R00357, EC 1.4.3.2). Catalysed by L-amino-acid oxidase: COCMIDRAFT_94133.
* L-Asparagine => L-Aspartate. L-Asparagine + H2O <=> L-Aspartate + Ammonia (R00485, EC 3.5.1.1). Catalysed by L-asparaginase: COCMIDRAFT_106034, COCMIDRAFT_564, COCMIDRAFT_92635.
* L-Aspartate <=> L-Asparagine. ATP + L-Aspartate + L-Glutamine + H2O <=> AMP + Diphosphate + L-Asparagine + L-Glutamate (R00578, EC 6.3.5.4). Catalysed by asparagine synthase (glutamine-hydrolysing): COCMIDRAFT_36138, COCMIDRAFT_4147.
* L-Aspartate => N6-(1,2-Dicarboxyethyl)-AMP. GTP + IMP + L-Aspartate <=> GDP + Orthophosphate + N6-(1,2-Dicarboxyethyl)-AMP (R01135, EC 6.3.4.4). Catalysed by adenylosuccinate synthase: COCMIDRAFT_105365.
* N6-(1,2-Dicarboxyethyl)-AMP => Fumarate. N6-(1,2-Dicarboxyethyl)-AMP <=> Fumarate + AMP (R01083, EC 4.3.2.2). Catalysed by adenylosuccinate lyase: COCMIDRAFT_99757.
* L-Aspartate => N-Carbamoyl-L-aspartate. Carbamoyl phosphate + L-Aspartate <=> Orthophosphate + N-Carbamoyl-L-aspartate (R01397, EC 2.1.3.2). Catalysed by carbamoyl-phosphate synthase / aspartate carbamoyltransferase: COCMIDRAFT_728.
* L-Aspartate => N-(L-Arginino)succinate. ATP + L-Citrulline + L-Aspartate <=> AMP + Diphosphate + N-(L-Arginino)succinate (R01954, EC 6.3.4.5). Catalysed by argininosuccinate synthase: COCMIDRAFT_87217.
* N-(L-Arginino)succinate => Fumarate. N-(L-Arginino)succinate <=> Fumarate + L-Arginine (R01086, EC 4.3.2.1). Catalysed by argininosuccinate lyase: COCMIDRAFT_102987.

## Compounds on the reference map, across all species
Ammonia; Pyruvate; L-Glutamate; 2-Oxoglutarate; Oxaloacetate; L-Alanine; Succinate; L-Aspartate; L-Glutamine; Fumarate; L-Asparagine; Citrate; Carbamoyl phosphate; Succinate semialdehyde; 4-Aminobutanoate; D-Glucosamine 6-phosphate; D-Aspartate; N-Carbamoyl-L-aspartate; 2-Oxoglutaramate; N-Acetyl-L-aspartate; 2-Oxosuccinamate; 5-Phosphoribosylamine; N-(L-Arginino)succinate; N6-(1,2-Dicarboxyethyl)-AMP; (S)-1-Pyrroline-5-carboxylate; N-Acetylaspartylglutamate; beta-Citryl-L-glutamate; N-Acetylaspartylglutamylglutamate

## Modules complete in this genome
* GABA (gamma-Aminobutyrate) shunt (M00027)

## Related pathways
* Glycolysis / Gluconeogenesis; Citrate cycle (TCA cycle); Arginine biosynthesis; Purine metabolism; Pyrimidine metabolism; Glycine, serine and threonine metabolism; Monobactam biosynthesis; Lysine biosynthesis; Arginine and proline metabolism; Histidine metabolism; beta-Alanine metabolism; Cyanoamino acid metabolism; D-Amino acid metabolism; Glutathione metabolism; Amino sugar and nucleotide sugar metabolism; Pyruvate metabolism; Glyoxylate and dicarboxylate metabolism; Butanoate metabolism; C5-Branched dibasic acid metabolism; Nicotinate and nicotinamide metabolism; Pantothenate and CoA biosynthesis; Porphyrin metabolism; Nitrogen metabolism
